# Phenylalanine metabolism - Paenibacillus woosongensis
KEGG pathway pwn00360
Organism: Paenibacillus woosongensis (Prokaryotes > Bacteria > Bacilli > Paenibacillus)
Derived from the reference map by orthology, which does not show that the pathway is active here.
Class: Metabolism > Amino acid metabolism

Reactions:
* 4-Hydroxy-2-oxopentanoate => Acetaldehyde. Acetaldehyde + Pyruvate <=> 4-Hydroxy-2-oxopentanoate (R00750, EC 4.1.3.39). Catalysed by 4-hydroxy 2-oxovalerate aldolase: QNH46_07665, QNH46_08355.
* (3S)-3-Hydroxyadipyl-CoA => 3-Oxoadipyl-CoA. (3S)-3-Hydroxyadipyl-CoA + NAD+ <=> 3-Oxoadipyl-CoA + NADH + H+ (R06941, EC 1.1.1.157). Catalysed by 3-hydroxybutyryl-CoA dehydrogenase: QNH46_14290.
* Phenylpyruvate <=> L-Phenylalanine. L-Phenylalanine + 2-Oxoglutarate <=> Phenylpyruvate + L-Glutamate (R00694, EC 2.6.1.1, 2.6.1.9). Catalysed by histidinol-phosphate aminotransferase: hisC (QNH46_05915), hisC (QNH46_14455); aspartate aminotransferase: QNH46_05920.
* 2-Phenylacetamide => Phenylacetic acid. 2-Phenylacetamide + H2O <=> Phenylacetic acid + Ammonia (R02540, EC 3.5.1.4). Catalysed by amidase: QNH46_12410.
